Limonene and pinene degradation - Candidatus Moanibacter tarae
KEGG pathway mtar00903
Organism: Candidatus Moanibacter tarae (Prokaryotes > Bacteria > Verrucomicrobiota > Moanibacter)
Genes are placed on KEGG's reference pathway by orthology. The organism may not use every step.
Class: Metabolism > Metabolism of terpenoids and polyketides

Reactions:
* (R)-Limonene => Limonene-1,2-epoxide. (R)-Limonene + NADH + Oxygen + H+ <=> Limonene-1,2-epoxide + NAD+ + H2O (R06398, EC 1.14.13.107). Catalysed by limonene 1,2-monooxygenase: limB (DF168_00705).
* (S)-Limonene => (4S)-Limonene-1,2-epoxide. (S)-Limonene + NADH + H+ + Oxygen <=> (4S)-Limonene-1,2-epoxide + NAD+ + H2O (R09385, EC 1.14.13.107). Catalysed by limonene 1,2-monooxygenase: limB.
* (S)-Limonene => (4S)-Limonene-1,2-epoxide. (S)-Limonene + NADPH + Oxygen + H+ <=> (4S)-Limonene-1,2-epoxide + NADP+ + H2O (R09389, EC 1.14.13.107). Catalysed by limonene 1,2-monooxygenase: limB.
* (R)-Limonene => Limonene-1,2-epoxide. (R)-Limonene + NADPH + Oxygen + H+ <=> Limonene-1,2-epoxide + NADP+ + H2O (R09393, EC 1.14.13.107). Catalysed by limonene 1,2-monooxygenase: limB.
